A KEGG organism pathway
Organism: Sturnus vulgaris (common starling) (Eukaryotes > Animals > Birds > Passeriformes)
Genes are placed on KEGG's reference pathway by orthology. The organism may not use every step.

[Reaction sequence 1]
Step 1: trans,trans-Farnesyl diphosphate => Presqualene diphosphate. 2 trans,trans-Farnesyl diphosphate <=> Diphosphate + Presqualene diphosphate (R00702, EC 2.5.1.21). Catalysed by farnesyl-diphosphate farnesyltransferase: FDFT1 (106863202).
Step 2: Presqualene diphosphate => Squalene. Presqualene diphosphate + NADPH + H+ <=> Diphosphate + Squalene + NADP+ (R02872, EC 2.5.1.21). Catalysed by farnesyl-diphosphate farnesyltransferase: FDFT1.
Step 3: Squalene => (S)-2,3-Epoxysqualene. Squalene + Oxygen + [Reduced NADPH---hemoprotein reductase] <=> (S)-2,3-Epoxysqualene + [Oxidized NADPH---hemoprotein reductase] + H2O (R02874, EC 1.14.14.17). Catalysed by squalene monooxygenase: SQLE (106849516).
Step 4: (S)-2,3-Epoxysqualene <=> Lanosterol (R03199, EC 5.4.99.7). Catalysed by lanosterol synthase: LSS (106862602).
Step 5: Lanosterol => 4,4-Dimethyl-5alpha-cholesta-8,14,24-trien-3beta-ol. Lanosterol + 3 [Reduced NADPH---hemoprotein reductase] + 3 Oxygen <=> 4,4-Dimethyl-5alpha-cholesta-8,14,24-trien-3beta-ol + Formate + 3 [Oxidized NADPH---hemoprotein reductase] + 4 H2O (R05640, EC 1.14.14.154). Catalysed by sterol 14alpha-demethylase: CYP51A1 (106852781).
Step 6: 4,4-Dimethyl-5alpha-cholesta-8,14,24-trien-3beta-ol => 14-Demethyllanosterol. 14-Demethyllanosterol + NADP+ <=> 4,4-Dimethyl-5alpha-cholesta-8,14,24-trien-3beta-ol + NADPH + H+ (R05639, EC 1.3.1.70). Catalysed by Delta14-sterol reductase (lamin-B receptor): LBR (106853922).
Step 7: 14-Demethyllanosterol => 4alpha-Methylzymosterol-4-carboxylate. 14-Demethyllanosterol + 6 Ferrocytochrome b5 + 3 Oxygen + 6 H+ <=> 4alpha-Methylzymosterol-4-carboxylate + 6 Ferricytochrome b5 + 4 H2O (R07509, EC 1.14.18.9). Catalysed by methylsterol monooxygenase: MSMO1 (106854549).
Step 8: 4alpha-Methylzymosterol-4-carboxylate => 3-Keto-4-methylzymosterol. 4alpha-Methylzymosterol-4-carboxylate + NADP+ <=> 3-Keto-4-methylzymosterol + NADPH + H+ + CO2 (R07494, EC 1.1.1.170). Catalysed by sterol-4alpha-carboxylate 3-dehydrogenase (decarboxylating): NSDHL (106863418).
Step 9: 3-Keto-4-methylzymosterol => 4alpha-Methylzymosterol. 3-Keto-4-methylzymosterol + NADPH + H+ <=> 4alpha-Methylzymosterol + NADP+ (R07495, EC 1.1.1.270). Catalysed by 17beta-estradiol 17-dehydrogenase / 3beta-hydroxysteroid 3-dehydrogenase: HSD17B7 (106852300).
Step 10: 4alpha-Methylzymosterol => 4alpha-Carboxy-5alpha-cholesta-8,24-dien-3beta-ol. 4alpha-Methylzymosterol + 6 Ferrocytochrome b5 + 3 Oxygen + 6 H+ <=> 4alpha-Carboxy-5alpha-cholesta-8,24-dien-3beta-ol + 6 Ferricytochrome b5 + 4 H2O (R12403, EC 1.14.18.9). Catalysed by methylsterol monooxygenase: MSMO1.
Step 11: 4alpha-Carboxy-5alpha-cholesta-8,24-dien-3beta-ol => Zymosterone. 4alpha-Carboxy-5alpha-cholesta-8,24-dien-3beta-ol + NADP+ <=> Zymosterone + NADPH + H+ + CO2 (R12404, EC 1.1.1.170). Catalysed by sterol-4alpha-carboxylate 3-dehydrogenase (decarboxylating): NSDHL.
Step 12: Zymosterone => Zymosterol. Zymosterone + NADPH + H+ <=> Zymosterol + NADP+ (R12405, EC 1.1.1.270). Catalysed by 17beta-estradiol 17-dehydrogenase / 3beta-hydroxysteroid 3-dehydrogenase: HSD17B7.
Step 13: Zymosterol <=> 5alpha-Cholest-8-en-3beta-ol. Zymosterol + NADPH + H+ <=> 5alpha-Cholest-8-en-3beta-ol + NADP+ (R07498, EC 1.3.1.72). Catalysed by Delta24-sterol reductase: DHCR24 (106849753).
Step 14: 5alpha-Cholest-8-en-3beta-ol => Lathosterol. Lathosterol <=> 5alpha-Cholest-8-en-3beta-ol (R03353, EC 5.3.3.5). Catalysed by cholestenol Delta-isomerase: EBP (106864519).
Step 15: Lathosterol => 7-Dehydrocholesterol. Lathosterol + 2 Ferrocytochrome b5 + Oxygen + 2 H+ <=> 7-Dehydrocholesterol + 2 Ferricytochrome b5 + 2 H2O (R07215, EC 1.14.19.20). Catalysed by Delta7-sterol 5-desaturase: SC5D (106861823).
Step 16: 7-Dehydrocholesterol => Cholesterol. Cholesterol + NAD+ <=> 7-Dehydrocholesterol + NADH + H+ (R01451, EC 1.3.1.21). Catalysed by 7-dehydrocholesterol reductase: DHCR7 (106854794). Alternatively: Cholesterol + NADP+ <=> 7-Dehydrocholesterol + NADPH + H+ (R01456, EC 1.3.1.21). Catalysed by 7-dehydrocholesterol reductase: DHCR7.

[Reaction sequence 2]
Step 1: 7-Dehydrocholesterol => Vitamin D3. 7-Dehydrocholesterol + hn <=> Vitamin D3 (R03311). Non-enzymatic.
Step 2: Vitamin D3 => Calcidiol. Calcidiol + [Oxidized NADPH---hemoprotein reductase] + H2O <=> Vitamin D3 + [Reduced NADPH---hemoprotein reductase] + Oxygen (R03611, EC 1.14.14.24). Catalysed by vitamin D 25-hydroxylase: CYP2R1 (106853173).
Step 3: Calcidiol => Calcitriol. Calcidiol + 2 Reduced adrenal ferredoxin + 2 H+ + Oxygen <=> Calcitriol + Oxidized adrenal ferredoxin + H2O (R03610, EC 1.14.15.18). Catalysed by calcidiol 1-monooxygenase (25-hydroxyvitamin D3 1alpha-hydroxylase): CYP27B1 (106862648).

[Further reactions]
* Obtusifoliol => 4alpha-Methyl-5alpha-ergosta-8,14,24(28)-trien-3beta-ol. Obtusifoliol + 3 [Reduced NADPH---hemoprotein reductase] + 3 Oxygen <=> 4alpha-Methyl-5alpha-ergosta-8,14,24(28)-trien-3beta-ol + Formate + 3 [Oxidized NADPH---hemoprotein reductase] + 4 H2O (R05731, EC 1.14.14.154). Catalysed by sterol 14alpha-demethylase: CYP51A1.
* 4alpha-Methylfecosterol <=> 24-Methylenelophenol (R07484, EC 5.3.3.5). Catalysed by cholestenol Delta-isomerase: EBP.
* Delta7-Avenasterol => 5-Dehydroavenasterol. Delta7-Avenasterol + 2 Ferrocytochrome b5 + Oxygen + 2 H+ <=> 5-Dehydroavenasterol + 2 Ferricytochrome b5 + 2 H2O (R07486, EC 1.14.19.20). Catalysed by Delta7-sterol 5-desaturase: SC5D.
* 5-Dehydroavenasterol <=> Isofucosterol (R07487, EC 1.3.1.21). Catalysed by 7-dehydrocholesterol reductase: DHCR7.
* Isofucosterol => beta-Sitosterol. Isofucosterol + NADPH + H+ <=> beta-Sitosterol + NADP+ (R07488, EC 1.3.1.-). Catalysed by Delta24-sterol reductase: DHCR24.
* Episterol => 5-Dehydroepisterol. Episterol + 2 Ferrocytochrome b5 + Oxygen + 2 H+ <=> 5-Dehydroepisterol + 2 Ferricytochrome b5 + 2 H2O (R07491, EC 1.14.19.20). Catalysed by Delta7-sterol 5-desaturase: SC5D.
* 5-Dehydroepisterol <=> 24-Methylenecholesterol (R07492, EC 1.3.1.21). Catalysed by 7-dehydrocholesterol reductase: DHCR7.
* 24-Methylenecholesterol => Campesterol. 24-Methylenecholesterol + NADPH + H+ <=> Campesterol + NADP+ (R07493, EC 1.3.1.-). Catalysed by Delta24-sterol reductase: DHCR24.
* Episterol => 5,7,24(28)-Ergostatrienol. Episterol + 2 Ferrocytochrome b5 + Oxygen + 2 H+ <=> 5,7,24(28)-Ergostatrienol + 2 Ferricytochrome b5 + 2 H2O (R07505). Catalysed by Delta7-sterol 5-desaturase: SC5D.
* 24-Methylenecholesterol => 24-epi-Campesterol. 24-Methylenecholesterol + NADPH + H+ <=> 24-epi-Campesterol + NADP+ (R11096, EC 1.3.1.-). Catalysed by Delta24-sterol reductase: DHCR24.
* Lanosterol <=> 24,25-Dihydrolanosterol. Lanosterol + NADPH + H+ <=> 24,25-Dihydrolanosterol + NADP+ (R03689, EC 1.3.1.72). Catalysed by Delta24-sterol reductase: DHCR24.
* Lanosterol => 4,4-Dimethyl-5alpha-cholesta-8,14,24-trien-3beta-ol. Lanosterol + 6 Reduced ferredoxin + 6 H+ + 3 Oxygen <=> 4,4-Dimethyl-5alpha-cholesta-8,14,24-trien-3beta-ol + Formate + 6 Oxidized ferredoxin + 4 H2O (R12323, EC 1.14.15.36). Catalysed by sterol 14alpha-demethylase: CYP51A1.
* 14-Demethyllanosterol <=> 4,4-Dimethyl-5alpha-cholesta-8-en-3beta-ol. 14-Demethyllanosterol + NADPH + H+ <=> 4,4-Dimethyl-5alpha-cholesta-8-en-3beta-ol + NADP+ (R07499, EC 1.3.1.72). Catalysed by Delta24-sterol reductase: DHCR24.
* Zymosterol <=> 5alpha-Cholesta-7,24-dien-3beta-ol (R04804, EC 5.3.3.5). Catalysed by cholestenol Delta-isomerase: EBP.
* 7-Dehydrodesmosterol <=> 7-Dehydrocholesterol. 7-Dehydrodesmosterol + NADPH + H+ <=> 7-Dehydrocholesterol + NADP+ (R07507, EC 1.3.1.72). Catalysed by Delta24-sterol reductase: DHCR24.
* Lathosterol <=> 5alpha-Cholesta-7,24-dien-3beta-ol. Lathosterol + NADP+ <=> 5alpha-Cholesta-7,24-dien-3beta-ol + NADPH + H+ (R05703, EC 1.3.1.72). Catalysed by Delta24-sterol reductase: DHCR24.
* Cholesterol <=> Desmosterol. Cholesterol + NADP+ <=> Desmosterol + H+ + NADPH (R01457, EC 1.3.1.72). Catalysed by Delta24-sterol reductase: DHCR24.
* Cholesterol <=> Cholesterol ester. Acyl-CoA + Cholesterol <=> CoA + Cholesterol ester (R01461, EC 2.3.1.26). Catalysed by sterol O-acyltransferase: SOAT1 (106852277).
* Cholesterol ester => Cholesterol. Cholesterol ester + H2O <=> Cholesterol + Fatty acid (R01462, EC 3.1.1.13). Catalysed by lysosomal acid lipase/cholesteryl ester hydrolase: LIPA (106852653), 106852670, 106856690.
* Calcidiol => Secalciferol. Calcidiol + 2 Reduced adrenal ferredoxin + 2 H+ + Oxygen <=> Secalciferol + 2 Oxidized adrenal ferredoxin + H2O (R09516, EC 1.14.15.16). Catalysed by vitamin D3 24-hydroxylase: CYP24A1 (106853090).
* Calcitriol => Calcitetrol. Calcitriol + 2 Reduced adrenal ferredoxin + 2 H+ + Oxygen <=> Calcitetrol + 2 Oxidized adrenal ferredoxin + H2O (R09515, EC 1.14.15.16). Catalysed by vitamin D3 24-hydroxylase: CYP24A1.

This pathway is Steroid biosynthesis - Sturnus vulgaris (common starling).
KEGG pathway svg00100
Class: Metabolism > Lipid metabolism

[Modules complete in this genome]
* Cholecalciferol biosynthesis (M00103)
* Cholesterol biosynthesis, FPP => cholesterol (M00101)
